Poly-(R)-3-hydroxybutanoate biosynthesis in Halorhabdus utahensis DSM 12940

Class: Biopolymer metabolism. Proteins placed by automatic annotation (unreviewed entries).

Other members. Genes: Huta_2162 (C7NUH2), Huta_2163 (C7NUH3)
